LPS core biosynthesis in Simonsiella muelleri ATCC 29453

Class: Bacterial outer membrane biogenesis. Proteins placed by automatic annotation (unreviewed entries).

Member: lipid IVA 3-deoxy-D-manno-octulosonic acid transferase (EC 2.4.99.12). Genes: HMPREF9021_00296 (V9HME4)
  lipid IVA (E. coli) + CMP-3-deoxy-beta-D-manno-octulosonate = alpha-Kdo-(2->6)-lipid IVA (E. coli) + CMP + H(+) [RHEA:28066]
